Organism: Zoysia japonica ssp. nagirizaki
Source: MapMan bin assignment (PLAZA 5.0)

Genes assigned to this bin (1):
- Zjn_sc00016.1.g04740.1.sm.mkhc

MapMan bin: Chromatin organisation > nucleosome remodeling > SWI/SNF chromatin remodeling complexes > core modules > component BSH
Identifier: 12.4.1.1.5
Parent bin: Chromatin organisation > nucleosome remodeling > SWI/SNF chromatin remodeling complexes > core modules
